Pyrimidine biosynthesis in Nibricoccus aquaticus HZ-65

Genome GCF_002310495.1 (Verrucomicrobiota); 9 of 10 orthologous groups present.

- PyrB, Asparta (COG0540; Hte carbamoyltransferase, catalytic subunit): CMV30_RS02090 (WP_096054482.1, 314 aa)
- AllB, Dihydroorotase (COG0044; EC 3.5.2.3): CMV30_RS02095 (WP_096054483.1, 429 aa)
- PyrD, Dihydroorotate dehydrogenase (COG0167; EC 1.3.5.2): CMV30_RS00620 (WP_245844358.1, 394 aa), CMV30_RS18235 (WP_096057358.1, 330 aa)
- PyrE, Orotate phosphoribosyltransferase (COG0461; EC 2.4.2.10): CMV30_RS13085 (WP_096056457.1, 189 aa)
- PyrF, Orotidine-5'-phosphate decarboxylase (COG0284; EC 4.1.1.23): CMV30_RS00960 (WP_096054286.1, 230 aa)
- Adk, Adenylate kinase (COG0563; EC 2.7.4.3): CMV30_RS05315 (WP_245844408.1, 154 aa), CMV30_RS06810 (WP_096055317.1, 410 aa)
- PyrH, Uridylate kinase (COG0528; EC 2.7.4.22): CMV30_RS13400 (WP_096056513.1, 246 aa)
- Ndk, Nucleoside diphosphate kinase (COG0105; EC 2.7.4.6): CMV30_RS02025 (WP_096054472.1, 138 aa)
- PyrG, CTP synthase (UTP-ammonia lyase) (COG0504; EC 6.3.4.2): CMV30_RS13580 (WP_096056545.1, 551 aa)
Not found in this genome: PyrC (COG0418)
